L-methionine biosynthesis via salvage pathway in Actinacidiphila oryziradicis

Class: Amino-acid biosynthesis. Proteins placed by automatic annotation (unreviewed entries).

Sub-pathway: L-methionine from S-methyl-5-thio-alpha-D-ribose 1-phosphate
Step 1 of 6: S-methyl-5-thioribose-1-phosphate isomerase (EC 5.3.1.23). Genes: mtnA (FCI23_02235, A0A4U0SXN8)
  5-(methylsulfanyl)-alpha-D-ribose 1-phosphate = 5-(methylsulfanyl)-D-ribulose 1-phosphate [RHEA:19989]
